# Aminobenzoate degradation - Nostoc cf. commune
KEGG pathway ncf00627
Organism: Nostoc cf. commune (Prokaryotes > Bacteria > Cyanobacteriota > Nostoc)
The steps and any description are KEGG's general ones. This genome's genes are matched to them by orthology.
Only part of this genome's gene assignments is listed here.
Class: Metabolism > Xenobiotics biodegradation and metabolism

## Reactions
  Benzoyl phosphate => Benzoate. Benzoyl phosphate + H2O <=> Benzoate + Orthophosphate (R01421, EC 3.6.1.7). Catalysed by acylphosphatase: acyP (ANSO36C_03900).
  Phenol => 4-Hydroxybenzoate. 4-Hydroxybenzoate <=> Phenol + CO2 (R01238, EC 4.1.1.61). Catalysed by flavin prenyltransferase: ubiX (ANSO36C_49560).
  Benzamide => Benzoate. Benzamide + H2O <=> Benzoate + Ammonia (R05590, EC 3.5.1.4). Catalysed by amidase: amiB2 (ANSO36C_11610).
